Fluorobenzoate degradation - Ensifer canadensis
KEGG pathway ecaa00364
Organism: Ensifer canadensis (Prokaryotes > Bacteria > Alphaproteobacteria > Ensifer)
Genes are placed on KEGG's reference pathway by orthology. The organism may not use every step.
Class: Metabolism > Xenobiotics biodegradation and metabolism

## Reactions
  2-Bromomaleylacetate => 2-Maleylacetate. 2-Bromomaleylacetate + NADH + H+ <=> 2-Maleylacetate + NAD+ + Bromide (R07781, EC 1.3.1.32). Catalysed by maleylacetate reductase: J3R84_10745, J3R84_27715.
  Bromoxynil => 3,5-Dibromo-4-hydroxybenzamide. Bromoxynil + H2O <=> 3,5-Dibromo-4-hydroxybenzamide (R07780, EC 4.2.1.84). Catalysed by nitrile hydratase subunit alpha: nthA (J3R84_10240); nitrile hydratase subunit beta: nthB (J3R84_10235).
  5-Fluoromuconolactone => 2-Maleylacetate. 5-Fluoromuconolactone + H2O <=> 2-Maleylacetate + Hydrofluoric acid (R08120, EC 3.1.1.45). Catalysed by carboxymethylenebutenolidase: J3R84_02050.
  4-Fluoromuconolactone => 2-Maleylacetate. 4-Fluoromuconolactone + H2O <=> 2-Maleylacetate + Hydrofluoric acid (R08121, EC 3.1.1.45). Catalysed by carboxymethylenebutenolidase: J3R84_02050.

## Other genes on the map
  J3R84_27730: 6-chlorohydroxyquinol-1,2-dioxygenase [K04098; EC 1.13.11.37]
